One carbon pool by folate - Tichowtungia aerotolerans
KEGG pathway taer00670
Organism: Tichowtungia aerotolerans (Prokaryotes > Bacteria > Kiritimatiellota > Tichowtungia)
The steps and any description are KEGG's general ones. This genome's genes are matched to them by orthology.
Class: Metabolism > Metabolism of cofactors and vitamins

## C1-unit interconversion, prokaryotes (module M00140, partly present)
Step 1: Tetrahydrofolate <=> 5,10-Methylenetetrahydrofolate. 5,10-Methylenetetrahydrofolate + Glycine + H2O <=> Tetrahydrofolate + L-Serine (R00945, EC 2.1.2.1). Catalysed by glycine hydroxymethyltransferase: rpiB (GT409_03820).
Step 2: 5,10-Methylenetetrahydrofolate <=> 5,10-Methenyltetrahydrofolate. 5,10-Methylenetetrahydrofolate + NADP+ <=> 5,10-Methenyltetrahydrofolate + NADPH (R01220, EC 1.5.1.5). Catalysed by methylenetetrahydrofolate dehydrogenase (NADP+) / methenyltetrahydrofolate cyclohydrolase: folD (GT409_00120).
Step 3: 5,10-Methenyltetrahydrofolate <=> 10-Formyltetrahydrofolate. 5,10-Methenyltetrahydrofolate + H2O <=> 10-Formyltetrahydrofolate + H+ (R01655, EC 3.5.4.9). Catalysed by methylenetetrahydrofolate dehydrogenase (NADP+) / methenyltetrahydrofolate cyclohydrolase: folD.
Step 4: 10-Formyltetrahydrofolate <=> Tetrahydrofolate. Reaction R00943. No gene is listed for this step.

## Methionine degradation (module M00035, partly present)
Step 1: L-Methionine => S-Adenosyl-L-methionine. Orthophosphate + Diphosphate + S-Adenosyl-L-methionine <=> ATP + L-Methionine + H2O (R00177, EC 2.5.1.6). Catalysed by S-adenosylmethionine synthetase: GT409_12670.
Step 2: S-Adenosyl-L-methionine => S-Adenosyl-L-homocysteine. S-Adenosyl-L-methionine + DNA cytosine <=> S-Adenosyl-L-homocysteine + 5-Methylcytosine in DNA (R04858, EC 2.1.1.37). Catalysed by DNA (cytosine-5)-methyltransferase 1: dcm (GT409_01380).
Step 3: S-Adenosyl-L-homocysteine => L-Homocysteine. S-Adenosyl-L-homocysteine + H2O <=> Adenosine + L-Homocysteine (R00192, EC 3.13.2.1). Catalysed by adenosylhomocysteinase: GT409_03845.
Step 4: L-Serine + L-Homocysteine => L-Cystathionine. Reaction R01290. No gene is listed for this step.

## Further reactions
5-Methyltetrahydrofolate <=> Tetrahydrofolate. 5-Methyltetrahydrofolate + L-Homocysteine <=> Tetrahydrofolate + L-Methionine (R00946, EC 2.1.1.13). Catalysed by 5-methyltetrahydrofolate--homocysteine methyltransferase: metH (GT409_02705).
Tetrahydrofolate <=> 5,10-Methylenetetrahydrofolate. [Protein]-S8-aminomethyldihydrolipoyllysine + Tetrahydrofolate <=> Dihydrolipoylprotein + 5,10-Methylenetetrahydrofolate + Ammonia (R04125, EC 2.1.2.10). Catalysed by glycine cleavage system T protein (aminomethyltransferase): gcvT (GT409_09595).
5,10-Methylenetetrahydrofolate <=> Dihydrofolate. dUMP + 5,10-Methylenetetrahydrofolate <=> Dihydrofolate + dTMP (R02101, EC 2.1.1.45). Catalysed by thymidylate synthase: thyA (GT409_10005).
Dihydrofolate <=> Tetrahydrofolate. Tetrahydrofolate + NAD+ <=> Dihydrofolate + NADH + H+ (R00936, EC 1.5.1.3). Catalysed by dihydrofolate reductase: GT409_10010.
Dihydrofolate <=> Tetrahydrofolate. Tetrahydrofolate + NADP+ <=> Dihydrofolate + NADPH + H+ (R00939, EC 1.5.1.3). Catalysed by dihydrofolate reductase: GT409_10010.
5,10-Methylenetetrahydrofolate => 5-Methyltetrahydrofolate. 5-Methyltetrahydrofolate + NAD+ <=> 5,10-Methylenetetrahydrofolate + NADH + H+ (R07168, EC 1.5.1.54). Catalysed by methylenetetrahydrofolate reductase (NADH): metF (GT409_08445).
5,10-Methenyltetrahydrofolate => Folinic acid. Folinic acid <=> 5,10-Methenyltetrahydrofolate + H2O (R02300, EC 2.1.2.10). Catalysed by glycine cleavage system T protein (aminomethyltransferase): gcvT.
Folinic acid => 5,10-Methenyltetrahydrofolate. ATP + Folinic acid + H+ <=> ADP + Orthophosphate + 5,10-Methenyltetrahydrofolate (R02301, EC 6.3.3.2). Catalysed by 5-formyltetrahydrofolate cyclo-ligase: GT409_08580.
5,10-Methenyltetrahydrofolate => Tetrahydrofolate. 5'-Phosphoribosylglycinamide + 5,10-Methenyltetrahydrofolate + H2O <=> 5'-Phosphoribosyl-N-formylglycinamide + Tetrahydrofolate (R04326, EC 2.1.2.2). Catalysed by phosphoribosylglycinamide formyltransferase 1: purN (GT409_11780).
10-Formyltetrahydrofolate => Tetrahydrofolate. 10-Formyltetrahydrofolate + H2O <=> Formate + Tetrahydrofolate (R00944, EC 3.5.1.10). Catalysed by formyltetrahydrofolate deformylase: purU (GT409_15635).
10-Formyltetrahydrofolate <=> Tetrahydrofolate. 10-Formyltetrahydrofolate + 5'-Phosphoribosylglycinamide <=> Tetrahydrofolate + 5'-Phosphoribosyl-N-formylglycinamide (R04325, EC 2.1.2.2). Catalysed by phosphoribosylglycinamide formyltransferase 1: purN.
10-Formyltetrahydrofolate <=> Tetrahydrofolate. 10-Formyltetrahydrofolate + 1-(5'-Phosphoribosyl)-5-amino-4-imidazolecarboxamide <=> Tetrahydrofolate + 1-(5'-Phosphoribosyl)-5-formamido-4-imidazolecarboxamide (R04560, EC 2.1.2.3). Catalysed by phosphoribosylaminoimidazolecarboxamide formyltransferase / IMP cyclohydrolase: purH (GT409_00420).
Folate => Tetrahydrofolate. Tetrahydrofolate + 2 NAD+ <=> Folate + 2 NADH + 2 H+ (R00937, EC 1.5.1.3). Catalysed by dihydrofolate reductase: GT409_10010.
Folate => Tetrahydrofolate. Tetrahydrofolate + 2 NADP+ <=> Folate + 2 NADPH + 2 H+ (R00940, EC 1.5.1.3). Catalysed by dihydrofolate reductase: GT409_10010.
Folate <=> Dihydrofolate. Dihydrofolate + NAD+ <=> Folate + NADH + H+ (R02235, EC 1.5.1.3). Catalysed by dihydrofolate reductase: GT409_10010.
Folate <=> Dihydrofolate. Dihydrofolate + NADP+ <=> Folate + NADPH + H+ (R02236, EC 1.5.1.3). Catalysed by dihydrofolate reductase: GT409_10010.

## Other genes on the map
GT409_11575: aminomethyl-transferring glycine dehydrogenase subunit GcvPA [K00282; EC 1.4.4.2]
GT409_11580: aminotransferase class V-fold PLP-dependent enzyme [K00283; EC 1.4.4.2]
lpdA (GT409_11005): dihydrolipoyl dehydrogenase [K00382; EC 1.8.1.4]
gcvH (GT409_11110): glycine cleavage system protein GcvH [K02437]

## Modules complete in this genome
Glycine cleavage system (M00621)
